# Chromatin organisation > chromatin structure > structure modulation > regulatory factor (DEK)

Organism: Aquilegia oxysepala
Source: MapMan bin assignment (PLAZA 5.0)

Genes assigned to this bin (3):
- Aqoxy3G01661
- Aqoxy4G02337
- Aqoxy1G04255

Identifier: 12.1.4.1
Parent bin: Chromatin organisation > chromatin structure > structure modulation
